Protein modification > phosphorylation > protein serine/threonine phosphatase superfamily > PPP Fe-Zn-dependent phosphatase families > PP1-class phosphatase
Lonicera japonica, MapMan bin assignment (PLAZA 5.0)

Identifier: 18.4.25.1.1
Parent bin: Protein modification > phosphorylation > protein serine/threonine phosphatase superfamily > PPP Fe-Zn-dependent phosphatase families

Genes assigned to this bin (8):
Lj2A1070G73, Lj5C370G3, Lj9A180G102, Lj2A177G38, Lj1A145G56, Lj9C186G10, Lj6C617G7, Lj8C76G7
